One subsystem of ecModel_batch (Yeast-Species-GEMs, ec_Naumovozyma_castellii_GEM), a genome-scale metabolic model of Naumovozyma castellii: 214 reactions and 18 genes (part 1 of 2).

1. phosphatidylinositol 4-kinase (1-16:0, 2-16:1), vacuolar membrane, EC 2.7.1.67
   1-phosphatidyl-1D-myo-inositol (1-16:0, 2-16:1) + ATP -> H+ + ADP + 1-phosphatidyl-1D-myo-inositol 4-phosphate (1-16:0, 2-16:1)  (vacuolar membrane)
   Genes: LSB6 [G0V7R2_NAUCC]

2. phosphatidylinositol 4-kinase (1-16:1, 2-16:1), vacuolar membrane, EC 2.7.1.67
   ATP + 1-phosphatidyl-1D-myo-inositol (1-16:1, 2-16:1) -> H+ + ADP + 1-phosphatidyl-1D-myo-inositol 4-phosphate (1-16:1, 2-16:1)  (vacuolar membrane)
   Genes: LSB6 [G0V7R2_NAUCC]

3. phosphatidylinositol 4-kinase (1-18:0, 2-16:1), vacuolar membrane, EC 2.7.1.67
   ATP + 1-phosphatidyl-1D-myo-inositol (1-18:0, 2-16:1) -> H+ + ADP + 1-phosphatidyl-1D-myo-inositol 4-phosphate (1-18:0, 2-16:1)  (vacuolar membrane)
   Genes: LSB6 [G0V7R2_NAUCC]

4. phosphatidylinositol 4-kinase (1-18:1, 2-16:1), vacuolar membrane, EC 2.7.1.67
   ATP + 1-phosphatidyl-1D-myo-inositol (1-18:1, 2-16:1) -> H+ + ADP + 1-phosphatidyl-1D-myo-inositol 4-phosphate (1-18:1, 2-16:1)  (vacuolar membrane)
   Genes: LSB6 [G0V7R2_NAUCC]

5. phosphatidylinositol 4-kinase (1-16:0, 2-18:1), vacuolar membrane, EC 2.7.1.67
   ATP + 1-phosphatidyl-1D-myo-inositol (1-16:0, 2-18:1) -> H+ + ADP + 1-phosphatidyl-1D-myo-inositol 4-phosphate (1-16:0, 2-18:1)  (vacuolar membrane)
   Genes: LSB6 [G0V7R2_NAUCC]

6. phosphatidylinositol 4-kinase (1-16:1, 2-18:1), vacuolar membrane, EC 2.7.1.67
   ATP + 1-phosphatidyl-1D-myo-inositol (1-16:1, 2-18:1) -> H+ + ADP + 1-phosphatidyl-1D-myo-inositol 4-phosphate (1-16:1, 2-18:1)  (vacuolar membrane)
   Genes: LSB6 [G0V7R2_NAUCC]

7. phosphatidylinositol 4-kinase (1-18:0, 2-18:1), vacuolar membrane, EC 2.7.1.67
   ATP + 1-phosphatidyl-1D-myo-inositol (1-18:0, 2-18:1) -> H+ + ADP + 1-phosphatidyl-1D-myo-inositol 4-phosphate (1-18:0, 2-18:1)  (vacuolar membrane)
   Genes: LSB6 [G0V7R2_NAUCC]

8. phosphatidylinositol 4-kinase (1-18:1, 2-18:1), vacuolar membrane, EC 2.7.1.67
   ATP + 1-phosphatidyl-1D-myo-inositol (1-18:1, 2-18:1) -> H+ + ADP + 1-phosphatidyl-1D-myo-inositol 4-phosphate (1-18:1, 2-18:1)  (vacuolar membrane)
   Genes: LSB6 [G0V7R2_NAUCC]

9. phosphatidylinositol 4-kinase (1-16:0, 2-16:1), nucleus, EC 2.7.1.67
   ATP + 1-phosphatidyl-1D-myo-inositol (1-16:0, 2-16:1) -> ADP + H+ + 1-phosphatidyl-1D-myo-inositol 4-phosphate (1-16:0, 2-16:1)  (nucleus)
   Genes: PIK1 [G0V586_NAUCC]

10. PI 4-P 5-kinase (1-16:0, 2-16:1), nucleus, EC 2.7.1.68
   ATP + 1-phosphatidyl-1D-myo-inositol 4-phosphate (1-16:0, 2-16:1) -> ADP + H+ + 1-phosphatidyl-1D-myo-inositol 4,5-bisphosphate (1-16:0, 2-16:1)  (nucleus)
   Genes: MSS4 [G0VBQ0_NAUCC]

11. PI 4,5-P2 phospholipase C (1-16:0, 2-16:1), nucleus (No1)
   H2O [nucleus] + 1-phosphatidyl-1D-myo-inositol 4,5-bisphosphate (1-16:0, 2-16:1) [nucleus] + 3.2023e-07 prot_G0VE13 [cytoplasm] -> 1D-myo-inositol 1,4,5-trisphosphate [nucleus] + H+ [nucleus] + diglyceride (1-16:0, 2-16:1) [nucleus]
   Genes: PLC1 [G0VE13_NAUCC]

12. inositol-1,4,5-triphosphate 6-kinase, nucleus (No1)
   1D-myo-inositol 1,4,5-trisphosphate [nucleus] + ATP [nucleus] + H+ [nucleus] + 7.8468e-07 prot_G0VBS8 [cytoplasm] -> 1D-myo-inositol 1,4,5,6-tetrakisphosphate [nucleus] + ADP [nucleus]
   Genes: ARG82 [G0VBS8_NAUCC]

13. inositol-1,4,5,6- tetrakisphosphate 3-kinase, nucleus (No1)
   1D-myo-inositol 1,4,5,6-tetrakisphosphate [nucleus] + ATP [nucleus] + H+ [nucleus] + 7.8468e-07 prot_G0VBS8 [cytoplasm] -> ADP [nucleus] + myo-inositol 1,3,4,5,6-pentakisphosphate [nucleus]
   Genes: ARG82 [G0VBS8_NAUCC]

14. inositol-1,3,4,5,6-pentakisphosphate 2-kinase (No1)
   ATP [nucleus] + H+ [nucleus] + myo-inositol 1,3,4,5,6-pentakisphosphate [nucleus] + 0.00037844 prot_G0VGZ5 [cytoplasm] -> ADP [nucleus] + myo-inositol hexakisphosphate [nucleus]
   Genes: IPK1 [G0VGZ5_NAUCC]

15. inositol-1,4,5-trisphosphate 3-kinase, nucleus (No1)
   1D-myo-inositol 1,4,5-trisphosphate [nucleus] + ATP [nucleus] + H+ [nucleus] + 7.8468e-07 prot_G0VBS8 [cytoplasm] -> 1D-myo-inositol 1,3,4,5-tetrakisphosphate [nucleus] + ADP [nucleus]
   Genes: ARG82 [G0VBS8_NAUCC]

16. inositol-1,3,4,5-triphosphate 6-kinase, nucleus (No1)
   1D-myo-inositol 1,3,4,5-tetrakisphosphate [nucleus] + ATP [nucleus] + H+ [nucleus] + 7.8468e-07 prot_G0VBS8 [cytoplasm] -> ADP [nucleus] + myo-inositol 1,3,4,5,6-pentakisphosphate [nucleus]
   Genes: ARG82 [G0VBS8_NAUCC]

17. phosphatidylinositol 4-kinase (1-16:1, 2-16:1), nucleus, EC 2.7.1.67
   ATP + 1-phosphatidyl-1D-myo-inositol (1-16:1, 2-16:1) -> ADP + H+ + 1-phosphatidyl-1D-myo-inositol 4-phosphate (1-16:1, 2-16:1)  (nucleus)
   Genes: PIK1 [G0V586_NAUCC]

18. PI 4-P 5-kinase (1-16:1, 2-16:1), nucleus, EC 2.7.1.68
   ATP + 1-phosphatidyl-1D-myo-inositol 4-phosphate (1-16:1, 2-16:1) -> ADP + H+ + 1-phosphatidyl-1D-myo-inositol 4,5-bisphosphate (1-16:1, 2-16:1)  (nucleus)
   Genes: MSS4 [G0VBQ0_NAUCC]

19. PI 4,5-P2 phospholipase C (1-16:1, 2-16:1), nucleus (No1)
   H2O [nucleus] + 1-phosphatidyl-1D-myo-inositol 4,5-bisphosphate (1-16:1, 2-16:1) [nucleus] + 3.2023e-07 prot_G0VE13 [cytoplasm] -> 1D-myo-inositol 1,4,5-trisphosphate [nucleus] + H+ [nucleus] + diglyceride (1-16:1, 2-16:1) [nucleus]
   Genes: PLC1 [G0VE13_NAUCC]

20. phosphatidylinositol 4-kinase (1-18:0, 2-16:1), nucleus, EC 2.7.1.67
   ATP + 1-phosphatidyl-1D-myo-inositol (1-18:0, 2-16:1) -> ADP + H+ + 1-phosphatidyl-1D-myo-inositol 4-phosphate (1-18:0, 2-16:1)  (nucleus)
   Genes: PIK1 [G0V586_NAUCC]

21. PI 4-P 5-kinase (1-18:0, 2-16:1), nucleus, EC 2.7.1.68
   ATP + 1-phosphatidyl-1D-myo-inositol 4-phosphate (1-18:0, 2-16:1) -> ADP + H+ + 1-phosphatidyl-1D-myo-inositol 4,5-bisphosphate (1-18:0, 2-16:1)  (nucleus)
   Genes: MSS4 [G0VBQ0_NAUCC]

22. PI 4,5-P2 phospholipase C (1-18:0, 2-16:1), nucleus (No1)
   H2O [nucleus] + 1-phosphatidyl-1D-myo-inositol 4,5-bisphosphate (1-18:0, 2-16:1) [nucleus] + 3.2023e-07 prot_G0VE13 [cytoplasm] -> 1D-myo-inositol 1,4,5-trisphosphate [nucleus] + H+ [nucleus] + diglyceride (1-18:0, 2-16:1) [nucleus]
   Genes: PLC1 [G0VE13_NAUCC]

23. phosphatidylinositol 4-kinase (1-18:1, 2-16:1), nucleus, EC 2.7.1.67
   ATP + 1-phosphatidyl-1D-myo-inositol (1-18:1, 2-16:1) -> ADP + H+ + 1-phosphatidyl-1D-myo-inositol 4-phosphate (1-18:1, 2-16:1)  (nucleus)
   Genes: PIK1 [G0V586_NAUCC]

24. PI 4-P 5-kinase (1-18:1, 2-16:1), nucleus, EC 2.7.1.68
   ATP + 1-phosphatidyl-1D-myo-inositol 4-phosphate (1-18:1, 2-16:1) -> ADP + H+ + 1-phosphatidyl-1D-myo-inositol 4,5-bisphosphate (1-18:1, 2-16:1)  (nucleus)
   Genes: MSS4 [G0VBQ0_NAUCC]

25. PI 4,5-P2 phospholipase C (1-18:1, 2-16:1), nucleus (No1)
   H2O [nucleus] + 1-phosphatidyl-1D-myo-inositol 4,5-bisphosphate (1-18:1, 2-16:1) [nucleus] + 3.2023e-07 prot_G0VE13 [cytoplasm] -> 1D-myo-inositol 1,4,5-trisphosphate [nucleus] + H+ [nucleus] + diglyceride (1-18:1, 2-16:1) [nucleus]
   Genes: PLC1 [G0VE13_NAUCC]

26. phosphatidylinositol 4-kinase (1-16:0, 2-18:1), nucleus, EC 2.7.1.67
   ATP + 1-phosphatidyl-1D-myo-inositol (1-16:0, 2-18:1) -> ADP + H+ + 1-phosphatidyl-1D-myo-inositol 4-phosphate (1-16:0, 2-18:1)  (nucleus)
   Genes: PIK1 [G0V586_NAUCC]

27. PI 4-P 5-kinase (1-16:0, 2-18:1), nucleus, EC 2.7.1.68
   ATP + 1-phosphatidyl-1D-myo-inositol 4-phosphate (1-16:0, 2-18:1) -> ADP + H+ + 1-phosphatidyl-1D-myo-inositol 4,5-bisphosphate (1-16:0, 2-18:1)  (nucleus)
   Genes: MSS4 [G0VBQ0_NAUCC]

28. PI 4,5-P2 phospholipase C (1-16:0, 2-18:1), nucleus (No1)
   H2O [nucleus] + 1-phosphatidyl-1D-myo-inositol 4,5-bisphosphate (1-16:0, 2-18:1) [nucleus] + 3.2023e-07 prot_G0VE13 [cytoplasm] -> 1D-myo-inositol 1,4,5-trisphosphate [nucleus] + H+ [nucleus] + diglyceride (1-16:0, 2-18:1) [nucleus]
   Genes: PLC1 [G0VE13_NAUCC]

29. phosphatidylinositol 4-kinase (1-16:1, 2-18:1), nucleus, EC 2.7.1.67
   ATP + 1-phosphatidyl-1D-myo-inositol (1-16:1, 2-18:1) -> ADP + H+ + 1-phosphatidyl-1D-myo-inositol 4-phosphate (1-16:1, 2-18:1)  (nucleus)
   Genes: PIK1 [G0V586_NAUCC]

30. PI 4-P 5-kinase (1-16:1, 2-18:1), nucleus, EC 2.7.1.68
   ATP + 1-phosphatidyl-1D-myo-inositol 4-phosphate (1-16:1, 2-18:1) -> ADP + H+ + 1-phosphatidyl-1D-myo-inositol 4,5-bisphosphate (1-16:1, 2-18:1)  (nucleus)
   Genes: MSS4 [G0VBQ0_NAUCC]

31. PI 4,5-P2 phospholipase C (1-16:1, 2-18:1), nucleus (No1)
   H2O [nucleus] + 1-phosphatidyl-1D-myo-inositol 4,5-bisphosphate (1-16:1, 2-18:1) [nucleus] + 3.2023e-07 prot_G0VE13 [cytoplasm] -> 1D-myo-inositol 1,4,5-trisphosphate [nucleus] + H+ [nucleus] + diglyceride (1-16:1, 2-18:1) [nucleus]
   Genes: PLC1 [G0VE13_NAUCC]

32. phosphatidylinositol 4-kinase (1-18:0, 2-18:1), nucleus, EC 2.7.1.67
   ATP + 1-phosphatidyl-1D-myo-inositol (1-18:0, 2-18:1) -> ADP + H+ + 1-phosphatidyl-1D-myo-inositol 4-phosphate (1-18:0, 2-18:1)  (nucleus)
   Genes: PIK1 [G0V586_NAUCC]

33. PI 4-P 5-kinase (1-18:0, 2-18:1), nucleus, EC 2.7.1.68
   ATP + 1-phosphatidyl-1D-myo-inositol 4-phosphate (1-18:0, 2-18:1) -> ADP + H+ + 1-phosphatidyl-1D-myo-inositol 4,5-bisphosphate (1-18:0, 2-18:1)  (nucleus)
   Genes: MSS4 [G0VBQ0_NAUCC]

34. PI 4,5-P2 phospholipase C (1-18:0, 2-18:1), nucleus (No1)
   H2O [nucleus] + 1-phosphatidyl-1D-myo-inositol 4,5-bisphosphate (1-18:0, 2-18:1) [nucleus] + 3.2023e-07 prot_G0VE13 [cytoplasm] -> 1D-myo-inositol 1,4,5-trisphosphate [nucleus] + H+ [nucleus] + diglyceride (1-18:0, 2-18:1) [nucleus]
   Genes: PLC1 [G0VE13_NAUCC]

35. phosphatidylinositol 4-kinase (1-18:1, 2-18:1), nucleus, EC 2.7.1.67
   ATP + 1-phosphatidyl-1D-myo-inositol (1-18:1, 2-18:1) -> ADP + H+ + 1-phosphatidyl-1D-myo-inositol 4-phosphate (1-18:1, 2-18:1)  (nucleus)
   Genes: PIK1 [G0V586_NAUCC]

36. PI 4-P 5-kinase (1-18:1, 2-18:1), nucleus, EC 2.7.1.68
   ATP + 1-phosphatidyl-1D-myo-inositol 4-phosphate (1-18:1, 2-18:1) -> ADP + H+ + 1-phosphatidyl-1D-myo-inositol 4,5-bisphosphate (1-18:1, 2-18:1)  (nucleus)
   Genes: MSS4 [G0VBQ0_NAUCC]

37. PI 4,5-P2 phospholipase C (1-18:1, 2-18:1), nucleus (No1)
   H2O [nucleus] + 1-phosphatidyl-1D-myo-inositol 4,5-bisphosphate (1-18:1, 2-18:1) [nucleus] + 3.2023e-07 prot_G0VE13 [cytoplasm] -> 1D-myo-inositol 1,4,5-trisphosphate [nucleus] + H+ [nucleus] + diglyceride (1-18:1, 2-18:1) [nucleus]
   Genes: PLC1 [G0VE13_NAUCC]

38. PI 3-P 5-kinase (1-16:0, 2-16:1), vacuolar membrane, EC 2.7.1.150
   ATP + 1-phosphatidyl-1D-myo-inositol 3-phosphate (1-16:0, 2-16:1) -> H+ + ADP + 1-phosphatidyl-1D-myo-inositol 3,5-bisphosphate (1-16:0, 2-16:1)  (vacuolar membrane)
   Genes: FAB1 [G0VEU1_NAUCC]

39. PI 3-P 5-kinase (1-16:1, 2-16:1), vacuolar membrane, EC 2.7.1.150
   ATP + 1-phosphatidyl-1D-myo-inositol 3-phosphate (1-16:1, 2-16:1) -> H+ + ADP + 1-phosphatidyl-1D-myo-inositol 3,5-bisphosphate (1-16:1, 2-16:1)  (vacuolar membrane)
   Genes: FAB1 [G0VEU1_NAUCC]

40. PI 3-P 5-kinase (1-18:0, 2-16:1), vacuolar membrane, EC 2.7.1.150
   ATP + 1-phosphatidyl-1D-myo-inositol 3-phosphate (1-18:0, 2-16:1) -> H+ + ADP + 1-phosphatidyl-1D-myo-inositol 3,5-bisphosphate (1-18:0, 2-16:1)  (vacuolar membrane)
   Genes: FAB1 [G0VEU1_NAUCC]

41. PI 3-P 5-kinase (1-18:1, 2-16:1), vacuolar membrane, EC 2.7.1.150
   ATP + 1-phosphatidyl-1D-myo-inositol 3-phosphate (1-18:1, 2-16:1) -> H+ + ADP + 1-phosphatidyl-1D-myo-inositol 3,5-bisphosphate (1-18:1, 2-16:1)  (vacuolar membrane)
   Genes: FAB1 [G0VEU1_NAUCC]

42. PI 3-P 5-kinase (1-16:0, 2-18:1), vacuolar membrane, EC 2.7.1.150
   ATP + 1-phosphatidyl-1D-myo-inositol 3-phosphate (1-16:0, 2-18:1) -> H+ + ADP + 1-phosphatidyl-1D-myo-inositol 3,5-bisphosphate (1-16:0, 2-18:1)  (vacuolar membrane)
   Genes: FAB1 [G0VEU1_NAUCC]

43. PI 3-P 5-kinase (1-16:1, 2-18:1), vacuolar membrane, EC 2.7.1.150
   ATP + 1-phosphatidyl-1D-myo-inositol 3-phosphate (1-16:1, 2-18:1) -> H+ + ADP + 1-phosphatidyl-1D-myo-inositol 3,5-bisphosphate (1-16:1, 2-18:1)  (vacuolar membrane)
   Genes: FAB1 [G0VEU1_NAUCC]

44. PI 3-P 5-kinase (1-18:0, 2-18:1), vacuolar membrane, EC 2.7.1.150
   ATP + 1-phosphatidyl-1D-myo-inositol 3-phosphate (1-18:0, 2-18:1) -> H+ + ADP + 1-phosphatidyl-1D-myo-inositol 3,5-bisphosphate (1-18:0, 2-18:1)  (vacuolar membrane)
   Genes: FAB1 [G0VEU1_NAUCC]

45. PI 3-P 5-kinase (1-18:1, 2-18:1), vacuolar membrane, EC 2.7.1.150
   ATP + 1-phosphatidyl-1D-myo-inositol 3-phosphate (1-18:1, 2-18:1) -> H+ + ADP + 1-phosphatidyl-1D-myo-inositol 3,5-bisphosphate (1-18:1, 2-18:1)  (vacuolar membrane)
   Genes: FAB1 [G0VEU1_NAUCC]

46. PI 3-P phosphatase (1-16:0, 2-16:1), ER membrane, EC 3.1.3.-
   H2O + 1-phosphatidyl-1D-myo-inositol 3-phosphate (1-16:0, 2-16:1) -> phosphate + 1-phosphatidyl-1D-myo-inositol (1-16:0, 2-16:1)  (endoplasmic reticulum membrane)
   Genes: SAC1 [G0VHD8_NAUCC]

47. PI 3-P phosphatase (1-16:1, 2-16:1), ER membrane, EC 3.1.3.-
   H2O + 1-phosphatidyl-1D-myo-inositol 3-phosphate (1-16:1, 2-16:1) -> phosphate + 1-phosphatidyl-1D-myo-inositol (1-16:1, 2-16:1)  (endoplasmic reticulum membrane)
   Genes: SAC1 [G0VHD8_NAUCC]

48. PI 3-P phosphatase (1-18:0, 2-16:1), ER membrane, EC 3.1.3.-
   H2O + 1-phosphatidyl-1D-myo-inositol 3-phosphate (1-18:0, 2-16:1) -> phosphate + 1-phosphatidyl-1D-myo-inositol (1-18:0, 2-16:1)  (endoplasmic reticulum membrane)
   Genes: SAC1 [G0VHD8_NAUCC]

49. PI 3-P phosphatase (1-18:1, 2-16:1), ER membrane, EC 3.1.3.-
   H2O + 1-phosphatidyl-1D-myo-inositol 3-phosphate (1-18:1, 2-16:1) -> phosphate + 1-phosphatidyl-1D-myo-inositol (1-18:1, 2-16:1)  (endoplasmic reticulum membrane)
   Genes: SAC1 [G0VHD8_NAUCC]

50. PI 3-P phosphatase (1-16:0, 2-18:1), ER membrane, EC 3.1.3.-
   H2O + 1-phosphatidyl-1D-myo-inositol 3-phosphate (1-16:0, 2-18:1) -> phosphate + 1-phosphatidyl-1D-myo-inositol (1-16:0, 2-18:1)  (endoplasmic reticulum membrane)
   Genes: SAC1 [G0VHD8_NAUCC]

51. PI 3-P phosphatase (1-16:1, 2-18:1), ER membrane, EC 3.1.3.-
   H2O + 1-phosphatidyl-1D-myo-inositol 3-phosphate (1-16:1, 2-18:1) -> phosphate + 1-phosphatidyl-1D-myo-inositol (1-16:1, 2-18:1)  (endoplasmic reticulum membrane)
   Genes: SAC1 [G0VHD8_NAUCC]

52. PI 3-P phosphatase (1-18:0, 2-18:1), ER membrane, EC 3.1.3.-
   H2O + 1-phosphatidyl-1D-myo-inositol 3-phosphate (1-18:0, 2-18:1) -> phosphate + 1-phosphatidyl-1D-myo-inositol (1-18:0, 2-18:1)  (endoplasmic reticulum membrane)
   Genes: SAC1 [G0VHD8_NAUCC]

53. PI 3-P phosphatase (1-18:1, 2-18:1), ER membrane, EC 3.1.3.-
   H2O + 1-phosphatidyl-1D-myo-inositol 3-phosphate (1-18:1, 2-18:1) -> phosphate + 1-phosphatidyl-1D-myo-inositol (1-18:1, 2-18:1)  (endoplasmic reticulum membrane)
   Genes: SAC1 [G0VHD8_NAUCC]

54. PI 3-P phosphatase (1-16:0, 2-16:1), Golgi membrane, EC 3.1.3.-
   H2O + 1-phosphatidyl-1D-myo-inositol 3-phosphate (1-16:0, 2-16:1) -> phosphate + 1-phosphatidyl-1D-myo-inositol (1-16:0, 2-16:1)  (Golgi membrane)
   Genes: SAC1 [G0VHD8_NAUCC]

55. phosphatidylinositol 4-kinase (1-16:0, 2-16:1), Golgi membrane, EC 2.7.1.67
   1-phosphatidyl-1D-myo-inositol (1-16:0, 2-16:1) + ATP -> H+ + ADP + 1-phosphatidyl-1D-myo-inositol 4-phosphate (1-16:0, 2-16:1)  (Golgi membrane)
   Genes: FRQ1 [G0VH55_NAUCC] and PIK1 [G0V586_NAUCC]

56. PI 4-P phosphatase (1-16:0, 2-16:1), Golgi membrane, EC 3.1.3.-
   H2O + 1-phosphatidyl-1D-myo-inositol 4-phosphate (1-16:0, 2-16:1) -> phosphate + 1-phosphatidyl-1D-myo-inositol (1-16:0, 2-16:1)  (Golgi membrane)
   Genes: SAC1 [G0VHD8_NAUCC]

57. PI 3-P phosphatase (1-16:1, 2-16:1), Golgi membrane, EC 3.1.3.-
   H2O + 1-phosphatidyl-1D-myo-inositol 3-phosphate (1-16:1, 2-16:1) -> phosphate + 1-phosphatidyl-1D-myo-inositol (1-16:1, 2-16:1)  (Golgi membrane)
   Genes: SAC1 [G0VHD8_NAUCC]

58. phosphatidylinositol 4-kinase (1-16:1, 2-16:1), Golgi membrane, EC 2.7.1.67
   ATP + 1-phosphatidyl-1D-myo-inositol (1-16:1, 2-16:1) -> H+ + ADP + 1-phosphatidyl-1D-myo-inositol 4-phosphate (1-16:1, 2-16:1)  (Golgi membrane)
   Genes: FRQ1 [G0VH55_NAUCC] and PIK1 [G0V586_NAUCC]

59. PI 4-P phosphatase (1-16:1, 2-16:1), Golgi membrane, EC 3.1.3.-
   H2O + 1-phosphatidyl-1D-myo-inositol 4-phosphate (1-16:1, 2-16:1) -> phosphate + 1-phosphatidyl-1D-myo-inositol (1-16:1, 2-16:1)  (Golgi membrane)
   Genes: SAC1 [G0VHD8_NAUCC]

60. PI 3-P phosphatase (1-18:0, 2-16:1), Golgi membrane, EC 3.1.3.-
   H2O + 1-phosphatidyl-1D-myo-inositol 3-phosphate (1-18:0, 2-16:1) -> phosphate + 1-phosphatidyl-1D-myo-inositol (1-18:0, 2-16:1)  (Golgi membrane)
   Genes: SAC1 [G0VHD8_NAUCC]

61. phosphatidylinositol 4-kinase (1-18:0, 2-16:1), Golgi membrane, EC 2.7.1.67
   ATP + 1-phosphatidyl-1D-myo-inositol (1-18:0, 2-16:1) -> H+ + ADP + 1-phosphatidyl-1D-myo-inositol 4-phosphate (1-18:0, 2-16:1)  (Golgi membrane)
   Genes: FRQ1 [G0VH55_NAUCC] and PIK1 [G0V586_NAUCC]

62. PI 4-P phosphatase (1-18:0, 2-16:1), Golgi membrane, EC 3.1.3.-
   H2O + 1-phosphatidyl-1D-myo-inositol 4-phosphate (1-18:0, 2-16:1) -> phosphate + 1-phosphatidyl-1D-myo-inositol (1-18:0, 2-16:1)  (Golgi membrane)
   Genes: SAC1 [G0VHD8_NAUCC]

63. PI 3-P phosphatase (1-18:1, 2-16:1), Golgi membrane, EC 3.1.3.-
   H2O + 1-phosphatidyl-1D-myo-inositol 3-phosphate (1-18:1, 2-16:1) -> phosphate + 1-phosphatidyl-1D-myo-inositol (1-18:1, 2-16:1)  (Golgi membrane)
   Genes: SAC1 [G0VHD8_NAUCC]

64. phosphatidylinositol 4-kinase (1-18:1, 2-16:1), Golgi membrane, EC 2.7.1.67
   ATP + 1-phosphatidyl-1D-myo-inositol (1-18:1, 2-16:1) -> H+ + ADP + 1-phosphatidyl-1D-myo-inositol 4-phosphate (1-18:1, 2-16:1)  (Golgi membrane)
   Genes: FRQ1 [G0VH55_NAUCC] and PIK1 [G0V586_NAUCC]

65. PI 4-P phosphatase (1-18:1, 2-16:1), Golgi membrane, EC 3.1.3.-
   H2O + 1-phosphatidyl-1D-myo-inositol 4-phosphate (1-18:1, 2-16:1) -> phosphate + 1-phosphatidyl-1D-myo-inositol (1-18:1, 2-16:1)  (Golgi membrane)
   Genes: SAC1 [G0VHD8_NAUCC]

66. PI 3-P phosphatase (1-16:0, 2-18:1), Golgi membrane, EC 3.1.3.-
   H2O + 1-phosphatidyl-1D-myo-inositol 3-phosphate (1-16:0, 2-18:1) -> phosphate + 1-phosphatidyl-1D-myo-inositol (1-16:0, 2-18:1)  (Golgi membrane)
   Genes: SAC1 [G0VHD8_NAUCC]

67. phosphatidylinositol 4-kinase (1-16:0, 2-18:1), Golgi membrane, EC 2.7.1.67
   ATP + 1-phosphatidyl-1D-myo-inositol (1-16:0, 2-18:1) -> H+ + ADP + 1-phosphatidyl-1D-myo-inositol 4-phosphate (1-16:0, 2-18:1)  (Golgi membrane)
   Genes: FRQ1 [G0VH55_NAUCC] and PIK1 [G0V586_NAUCC]

68. PI 4-P phosphatase (1-16:0, 2-18:1), Golgi membrane, EC 3.1.3.-
   H2O + 1-phosphatidyl-1D-myo-inositol 4-phosphate (1-16:0, 2-18:1) -> phosphate + 1-phosphatidyl-1D-myo-inositol (1-16:0, 2-18:1)  (Golgi membrane)
   Genes: SAC1 [G0VHD8_NAUCC]

69. PI 3-P phosphatase (1-16:1, 2-18:1), Golgi membrane, EC 3.1.3.-
   H2O + 1-phosphatidyl-1D-myo-inositol 3-phosphate (1-16:1, 2-18:1) -> phosphate + 1-phosphatidyl-1D-myo-inositol (1-16:1, 2-18:1)  (Golgi membrane)
   Genes: SAC1 [G0VHD8_NAUCC]

70. phosphatidylinositol 4-kinase (1-16:1, 2-18:1), Golgi membrane, EC 2.7.1.67
   ATP + 1-phosphatidyl-1D-myo-inositol (1-16:1, 2-18:1) -> H+ + ADP + 1-phosphatidyl-1D-myo-inositol 4-phosphate (1-16:1, 2-18:1)  (Golgi membrane)
   Genes: FRQ1 [G0VH55_NAUCC] and PIK1 [G0V586_NAUCC]

71. PI 4-P phosphatase (1-16:1, 2-18:1), Golgi membrane, EC 3.1.3.-
   H2O + 1-phosphatidyl-1D-myo-inositol 4-phosphate (1-16:1, 2-18:1) -> phosphate + 1-phosphatidyl-1D-myo-inositol (1-16:1, 2-18:1)  (Golgi membrane)
   Genes: SAC1 [G0VHD8_NAUCC]

72. PI 3-P phosphatase (1-18:0, 2-18:1), Golgi membrane, EC 3.1.3.-
   H2O + 1-phosphatidyl-1D-myo-inositol 3-phosphate (1-18:0, 2-18:1) -> phosphate + 1-phosphatidyl-1D-myo-inositol (1-18:0, 2-18:1)  (Golgi membrane)
   Genes: SAC1 [G0VHD8_NAUCC]

73. phosphatidylinositol 4-kinase (1-18:0, 2-18:1), Golgi membrane, EC 2.7.1.67
   ATP + 1-phosphatidyl-1D-myo-inositol (1-18:0, 2-18:1) -> H+ + ADP + 1-phosphatidyl-1D-myo-inositol 4-phosphate (1-18:0, 2-18:1)  (Golgi membrane)
   Genes: FRQ1 [G0VH55_NAUCC] and PIK1 [G0V586_NAUCC]

74. PI 4-P phosphatase (1-18:0, 2-18:1), Golgi membrane, EC 3.1.3.-
   H2O + 1-phosphatidyl-1D-myo-inositol 4-phosphate (1-18:0, 2-18:1) -> phosphate + 1-phosphatidyl-1D-myo-inositol (1-18:0, 2-18:1)  (Golgi membrane)
   Genes: SAC1 [G0VHD8_NAUCC]

75. PI 3-P phosphatase (1-18:1, 2-18:1), Golgi membrane, EC 3.1.3.-
   H2O + 1-phosphatidyl-1D-myo-inositol 3-phosphate (1-18:1, 2-18:1) -> phosphate + 1-phosphatidyl-1D-myo-inositol (1-18:1, 2-18:1)  (Golgi membrane)
   Genes: SAC1 [G0VHD8_NAUCC]

76. phosphatidylinositol 4-kinase (1-18:1, 2-18:1), Golgi membrane, EC 2.7.1.67
   ATP + 1-phosphatidyl-1D-myo-inositol (1-18:1, 2-18:1) -> H+ + ADP + 1-phosphatidyl-1D-myo-inositol 4-phosphate (1-18:1, 2-18:1)  (Golgi membrane)
   Genes: FRQ1 [G0VH55_NAUCC] and PIK1 [G0V586_NAUCC]

77. PI 4-P phosphatase (1-18:1, 2-18:1), Golgi membrane, EC 3.1.3.-
   H2O + 1-phosphatidyl-1D-myo-inositol 4-phosphate (1-18:1, 2-18:1) -> phosphate + 1-phosphatidyl-1D-myo-inositol (1-18:1, 2-18:1)  (Golgi membrane)
   Genes: SAC1 [G0VHD8_NAUCC]

78. PI 4-P phosphatase (1-16:0, 2-16:1), ER membrane, EC 3.1.3.-
   H2O + 1-phosphatidyl-1D-myo-inositol 4-phosphate (1-16:0, 2-16:1) -> phosphate + 1-phosphatidyl-1D-myo-inositol (1-16:0, 2-16:1)  (endoplasmic reticulum membrane)
   Genes: SAC1 [G0VHD8_NAUCC]

79. PI 4-P phosphatase (1-16:1, 2-16:1), ER membrane, EC 3.1.3.-
   H2O + 1-phosphatidyl-1D-myo-inositol 4-phosphate (1-16:1, 2-16:1) -> phosphate + 1-phosphatidyl-1D-myo-inositol (1-16:1, 2-16:1)  (endoplasmic reticulum membrane)
   Genes: SAC1 [G0VHD8_NAUCC]

80. PI 4-P phosphatase (1-18:0, 2-16:1), ER membrane, EC 3.1.3.-
   H2O + 1-phosphatidyl-1D-myo-inositol 4-phosphate (1-18:0, 2-16:1) -> phosphate + 1-phosphatidyl-1D-myo-inositol (1-18:0, 2-16:1)  (endoplasmic reticulum membrane)
   Genes: SAC1 [G0VHD8_NAUCC]

81. PI 4-P phosphatase (1-18:1, 2-16:1), ER membrane, EC 3.1.3.-
   H2O + 1-phosphatidyl-1D-myo-inositol 4-phosphate (1-18:1, 2-16:1) -> phosphate + 1-phosphatidyl-1D-myo-inositol (1-18:1, 2-16:1)  (endoplasmic reticulum membrane)
   Genes: SAC1 [G0VHD8_NAUCC]

82. PI 4-P phosphatase (1-16:0, 2-18:1), ER membrane, EC 3.1.3.-
   H2O + 1-phosphatidyl-1D-myo-inositol 4-phosphate (1-16:0, 2-18:1) -> phosphate + 1-phosphatidyl-1D-myo-inositol (1-16:0, 2-18:1)  (endoplasmic reticulum membrane)
   Genes: SAC1 [G0VHD8_NAUCC]

83. PI 4-P phosphatase (1-16:1, 2-18:1), ER membrane, EC 3.1.3.-
   H2O + 1-phosphatidyl-1D-myo-inositol 4-phosphate (1-16:1, 2-18:1) -> phosphate + 1-phosphatidyl-1D-myo-inositol (1-16:1, 2-18:1)  (endoplasmic reticulum membrane)
   Genes: SAC1 [G0VHD8_NAUCC]

84. PI 4-P phosphatase (1-18:0, 2-18:1), ER membrane, EC 3.1.3.-
   H2O + 1-phosphatidyl-1D-myo-inositol 4-phosphate (1-18:0, 2-18:1) -> phosphate + 1-phosphatidyl-1D-myo-inositol (1-18:0, 2-18:1)  (endoplasmic reticulum membrane)
   Genes: SAC1 [G0VHD8_NAUCC]

85. PI 4-P phosphatase (1-18:1, 2-18:1), ER membrane, EC 3.1.3.-
   H2O + 1-phosphatidyl-1D-myo-inositol 4-phosphate (1-18:1, 2-18:1) -> phosphate + 1-phosphatidyl-1D-myo-inositol (1-18:1, 2-18:1)  (endoplasmic reticulum membrane)
   Genes: SAC1 [G0VHD8_NAUCC]

86. PI 3,5-P2 phosphatase (1-16:0, 2-16:1), cell envelope, EC 3.1.3.-, 3.1.3.36
   H2O + 1-phosphatidyl-1D-myo-inositol 3,5-bisphosphate (1-16:0, 2-16:1) -> 1-phosphatidyl-1D-myo-inositol 3-phosphate (1-16:0, 2-16:1) + phosphate  (cell envelope)
   Genes: NCAS0G02600 [G0VIB2_NAUCC] or INP53 [YOR109W]

87. PI 3-P phosphatase (1-16:0, 2-16:1), cell envelope, EC 3.1.3.-, 3.1.3.36
   H2O + 1-phosphatidyl-1D-myo-inositol 3-phosphate (1-16:0, 2-16:1) -> 1-phosphatidyl-1D-myo-inositol (1-16:0, 2-16:1) + phosphate  (cell envelope)
   Genes: NCAS0G02600 [G0VIB2_NAUCC] or INP53 [YOR109W]

88. phosphatidylinositol 4-kinase (1-16:0, 2-16:1), cell envelope, EC 2.7.1.67
   ATP + 1-phosphatidyl-1D-myo-inositol (1-16:0, 2-16:1) -> H+ + ADP + 1-phosphatidyl-1D-myo-inositol 4-phosphate (1-16:0, 2-16:1)  (cell envelope)
   Genes: LSB6 [G0V7R2_NAUCC] or STT4 [G0V6Q5_NAUCC]

89. PI 4-P 5-kinase (1-16:0, 2-16:1), cell envelope, EC 2.7.1.68
   ATP + 1-phosphatidyl-1D-myo-inositol 4-phosphate (1-16:0, 2-16:1) -> H+ + ADP + 1-phosphatidyl-1D-myo-inositol 4,5-bisphosphate (1-16:0, 2-16:1)  (cell envelope)
   Genes: MSS4 [G0VBQ0_NAUCC]

90. PI 4,5-P2 phosphatase (1-16:0, 2-16:1), cell envelope, EC 3.1.3.-, 3.1.3.36
   1-phosphatidyl-1D-myo-inositol 4,5-bisphosphate (1-16:0, 2-16:1) + H2O -> 1-phosphatidyl-1D-myo-inositol 4-phosphate (1-16:0, 2-16:1) + phosphate  (cell envelope)
   Genes: INP51 [YIL002C] or NCAS0G02600 [G0VIB2_NAUCC] or INP53 [YOR109W]

91. PI 4-P phosphatase (1-16:0, 2-16:1), cell envelope, EC 3.1.3.-, 3.1.3.36
   1-phosphatidyl-1D-myo-inositol 4-phosphate (1-16:0, 2-16:1) + H2O -> 1-phosphatidyl-1D-myo-inositol (1-16:0, 2-16:1) + phosphate  (cell envelope)
   Genes: NCAS0G02600 [G0VIB2_NAUCC] or INP53 [YOR109W]

92. PI 3,5-P2 phosphatase (1-16:1, 2-16:1), cell envelope, EC 3.1.3.-, 3.1.3.36
   H2O + 1-phosphatidyl-1D-myo-inositol 3,5-bisphosphate (1-16:1, 2-16:1) -> phosphate + 1-phosphatidyl-1D-myo-inositol 3-phosphate (1-16:1, 2-16:1)  (cell envelope)
   Genes: NCAS0G02600 [G0VIB2_NAUCC] or INP53 [YOR109W]

93. PI 3-P phosphatase (1-16:1, 2-16:1), cell envelope, EC 3.1.3.-, 3.1.3.36
   H2O + 1-phosphatidyl-1D-myo-inositol 3-phosphate (1-16:1, 2-16:1) -> 1-phosphatidyl-1D-myo-inositol (1-16:1, 2-16:1) + phosphate  (cell envelope)
   Genes: NCAS0G02600 [G0VIB2_NAUCC] or INP53 [YOR109W]

94. phosphatidylinositol 4-kinase (1-16:1, 2-16:1), cell envelope, EC 2.7.1.67
   ATP + 1-phosphatidyl-1D-myo-inositol (1-16:1, 2-16:1) -> H+ + ADP + 1-phosphatidyl-1D-myo-inositol 4-phosphate (1-16:1, 2-16:1)  (cell envelope)
   Genes: LSB6 [G0V7R2_NAUCC] or STT4 [G0V6Q5_NAUCC]

95. PI 4-P 5-kinase (1-16:1, 2-16:1), cell envelope, EC 2.7.1.68
   ATP + 1-phosphatidyl-1D-myo-inositol 4-phosphate (1-16:1, 2-16:1) -> H+ + ADP + 1-phosphatidyl-1D-myo-inositol 4,5-bisphosphate (1-16:1, 2-16:1)  (cell envelope)
   Genes: MSS4 [G0VBQ0_NAUCC]

96. PI 4,5-P2 phosphatase (1-16:1, 2-16:1), cell envelope, EC 3.1.3.-, 3.1.3.36
   1-phosphatidyl-1D-myo-inositol 4,5-bisphosphate (1-16:1, 2-16:1) + H2O -> 1-phosphatidyl-1D-myo-inositol 4-phosphate (1-16:1, 2-16:1) + phosphate  (cell envelope)
   Genes: INP51 [YIL002C] or NCAS0G02600 [G0VIB2_NAUCC] or INP53 [YOR109W]

97. PI 4-P phosphatase (1-16:1, 2-16:1), cell envelope, EC 3.1.3.-, 3.1.3.36
   1-phosphatidyl-1D-myo-inositol 4-phosphate (1-16:1, 2-16:1) + H2O -> 1-phosphatidyl-1D-myo-inositol (1-16:1, 2-16:1) + phosphate  (cell envelope)
   Genes: NCAS0G02600 [G0VIB2_NAUCC] or INP53 [YOR109W]

98. PI 3,5-P2 phosphatase (1-18:0, 2-16:1), cell envelope, EC 3.1.3.-, 3.1.3.36
   H2O + 1-phosphatidyl-1D-myo-inositol 3,5-bisphosphate (1-18:0, 2-16:1) -> phosphate + 1-phosphatidyl-1D-myo-inositol 3-phosphate (1-18:0, 2-16:1)  (cell envelope)
   Genes: NCAS0G02600 [G0VIB2_NAUCC] or INP53 [YOR109W]

99. PI 3-P phosphatase (1-18:0, 2-16:1), cell envelope, EC 3.1.3.-, 3.1.3.36
   H2O + 1-phosphatidyl-1D-myo-inositol 3-phosphate (1-18:0, 2-16:1) -> 1-phosphatidyl-1D-myo-inositol (1-18:0, 2-16:1) + phosphate  (cell envelope)
   Genes: NCAS0G02600 [G0VIB2_NAUCC] or INP53 [YOR109W]

100. phosphatidylinositol 4-kinase (1-18:0, 2-16:1), cell envelope, EC 2.7.1.67
   ATP + 1-phosphatidyl-1D-myo-inositol (1-18:0, 2-16:1) -> H+ + ADP + 1-phosphatidyl-1D-myo-inositol 4-phosphate (1-18:0, 2-16:1)  (cell envelope)
   Genes: LSB6 [G0V7R2_NAUCC] or STT4 [G0V6Q5_NAUCC]

101. PI 4-P 5-kinase (1-18:0, 2-16:1), cell envelope, EC 2.7.1.68
   ATP + 1-phosphatidyl-1D-myo-inositol 4-phosphate (1-18:0, 2-16:1) -> H+ + ADP + 1-phosphatidyl-1D-myo-inositol 4,5-bisphosphate (1-18:0, 2-16:1)  (cell envelope)
   Genes: MSS4 [G0VBQ0_NAUCC]

102. PI 4,5-P2 phosphatase (1-18:0, 2-16:1), cell envelope, EC 3.1.3.-, 3.1.3.36
   1-phosphatidyl-1D-myo-inositol 4,5-bisphosphate (1-18:0, 2-16:1) + H2O -> 1-phosphatidyl-1D-myo-inositol 4-phosphate (1-18:0, 2-16:1) + phosphate  (cell envelope)
   Genes: INP51 [YIL002C] or NCAS0G02600 [G0VIB2_NAUCC] or INP53 [YOR109W]

103. PI 4-P phosphatase (1-18:0, 2-16:1), cell envelope, EC 3.1.3.-, 3.1.3.36
   1-phosphatidyl-1D-myo-inositol 4-phosphate (1-18:0, 2-16:1) + H2O -> 1-phosphatidyl-1D-myo-inositol (1-18:0, 2-16:1) + phosphate  (cell envelope)
   Genes: NCAS0G02600 [G0VIB2_NAUCC] or INP53 [YOR109W]

104. PI 3,5-P2 phosphatase (1-18:1, 2-16:1), cell envelope, EC 3.1.3.-, 3.1.3.36
   H2O + 1-phosphatidyl-1D-myo-inositol 3,5-bisphosphate (1-18:1, 2-16:1) -> phosphate + 1-phosphatidyl-1D-myo-inositol 3-phosphate (1-18:1, 2-16:1)  (cell envelope)
   Genes: NCAS0G02600 [G0VIB2_NAUCC] or INP53 [YOR109W]

105. PI 3-P phosphatase (1-18:1, 2-16:1), cell envelope, EC 3.1.3.-, 3.1.3.36
   H2O + 1-phosphatidyl-1D-myo-inositol 3-phosphate (1-18:1, 2-16:1) -> 1-phosphatidyl-1D-myo-inositol (1-18:1, 2-16:1) + phosphate  (cell envelope)
   Genes: NCAS0G02600 [G0VIB2_NAUCC] or INP53 [YOR109W]

106. phosphatidylinositol 4-kinase (1-18:1, 2-16:1), cell envelope, EC 2.7.1.67
   ATP + 1-phosphatidyl-1D-myo-inositol (1-18:1, 2-16:1) -> H+ + ADP + 1-phosphatidyl-1D-myo-inositol 4-phosphate (1-18:1, 2-16:1)  (cell envelope)
   Genes: LSB6 [G0V7R2_NAUCC] or STT4 [G0V6Q5_NAUCC]

107. PI 4-P 5-kinase (1-18:1, 2-16:1), cell envelope, EC 2.7.1.68
   ATP + 1-phosphatidyl-1D-myo-inositol 4-phosphate (1-18:1, 2-16:1) -> H+ + ADP + 1-phosphatidyl-1D-myo-inositol 4,5-bisphosphate (1-18:1, 2-16:1)  (cell envelope)
   Genes: MSS4 [G0VBQ0_NAUCC]

108. PI 4,5-P2 phosphatase (1-18:1, 2-16:1), cell envelope, EC 3.1.3.-, 3.1.3.36
   1-phosphatidyl-1D-myo-inositol 4,5-bisphosphate (1-18:1, 2-16:1) + H2O -> 1-phosphatidyl-1D-myo-inositol 4-phosphate (1-18:1, 2-16:1) + phosphate  (cell envelope)
   Genes: INP51 [YIL002C] or NCAS0G02600 [G0VIB2_NAUCC] or INP53 [YOR109W]

109. PI 4-P phosphatase (1-18:1, 2-16:1), cell envelope, EC 3.1.3.-, 3.1.3.36
   1-phosphatidyl-1D-myo-inositol 4-phosphate (1-18:1, 2-16:1) + H2O -> 1-phosphatidyl-1D-myo-inositol (1-18:1, 2-16:1) + phosphate  (cell envelope)
   Genes: NCAS0G02600 [G0VIB2_NAUCC] or INP53 [YOR109W]

110. PI 3,5-P2 phosphatase (1-16:0, 2-18:1), cell envelope, EC 3.1.3.-, 3.1.3.36
   H2O + 1-phosphatidyl-1D-myo-inositol 3,5-bisphosphate (1-16:0, 2-18:1) -> phosphate + 1-phosphatidyl-1D-myo-inositol 3-phosphate (1-16:0, 2-18:1)  (cell envelope)
   Genes: NCAS0G02600 [G0VIB2_NAUCC] or INP53 [YOR109W]

111. PI 3-P phosphatase (1-16:0, 2-18:1), cell envelope, EC 3.1.3.-, 3.1.3.36
   H2O + 1-phosphatidyl-1D-myo-inositol 3-phosphate (1-16:0, 2-18:1) -> 1-phosphatidyl-1D-myo-inositol (1-16:0, 2-18:1) + phosphate  (cell envelope)
   Genes: NCAS0G02600 [G0VIB2_NAUCC] or INP53 [YOR109W]

112. phosphatidylinositol 4-kinase (1-16:0, 2-18:1), cell envelope, EC 2.7.1.67
   ATP + 1-phosphatidyl-1D-myo-inositol (1-16:0, 2-18:1) -> H+ + ADP + 1-phosphatidyl-1D-myo-inositol 4-phosphate (1-16:0, 2-18:1)  (cell envelope)
   Genes: LSB6 [G0V7R2_NAUCC] or STT4 [G0V6Q5_NAUCC]

113. PI 4-P 5-kinase (1-16:0, 2-18:1), cell envelope, EC 2.7.1.68
   ATP + 1-phosphatidyl-1D-myo-inositol 4-phosphate (1-16:0, 2-18:1) -> H+ + ADP + 1-phosphatidyl-1D-myo-inositol 4,5-bisphosphate (1-16:0, 2-18:1)  (cell envelope)
   Genes: MSS4 [G0VBQ0_NAUCC]

114. PI 4,5-P2 phosphatase (1-16:0, 2-18:1), cell envelope, EC 3.1.3.-, 3.1.3.36
   1-phosphatidyl-1D-myo-inositol 4,5-bisphosphate (1-16:0, 2-18:1) + H2O -> 1-phosphatidyl-1D-myo-inositol 4-phosphate (1-16:0, 2-18:1) + phosphate  (cell envelope)
   Genes: INP51 [YIL002C] or NCAS0G02600 [G0VIB2_NAUCC] or INP53 [YOR109W]

115. PI 4-P phosphatase (1-16:0, 2-18:1), cell envelope, EC 3.1.3.-, 3.1.3.36
   1-phosphatidyl-1D-myo-inositol 4-phosphate (1-16:0, 2-18:1) + H2O -> 1-phosphatidyl-1D-myo-inositol (1-16:0, 2-18:1) + phosphate  (cell envelope)
   Genes: NCAS0G02600 [G0VIB2_NAUCC] or INP53 [YOR109W]

116. PI 3,5-P2 phosphatase (1-16:1, 2-18:1), cell envelope, EC 3.1.3.-, 3.1.3.36
   H2O + 1-phosphatidyl-1D-myo-inositol 3,5-bisphosphate (1-16:1, 2-18:1) -> phosphate + 1-phosphatidyl-1D-myo-inositol 3-phosphate (1-16:1, 2-18:1)  (cell envelope)
   Genes: NCAS0G02600 [G0VIB2_NAUCC] or INP53 [YOR109W]

117. PI 3-P phosphatase (1-16:1, 2-18:1), cell envelope, EC 3.1.3.-, 3.1.3.36
   H2O + 1-phosphatidyl-1D-myo-inositol 3-phosphate (1-16:1, 2-18:1) -> 1-phosphatidyl-1D-myo-inositol (1-16:1, 2-18:1) + phosphate  (cell envelope)
   Genes: NCAS0G02600 [G0VIB2_NAUCC] or INP53 [YOR109W]

Subsystem: Phosphatidylinositol signaling system